Arginine biosynthesis - Candidatus Sulfuricurvum sp. RIFRC-1
KEGG pathway sulr00220
Organism: Candidatus Sulfuricurvum sp. RIFRC-1 (Prokaryotes > Bacteria > Campylobacterota > Sulfuricurvum)
Genes are placed on KEGG's reference pathway by orthology. The organism may not use every step.
Class: Metabolism > Amino acid metabolism

## Ornithine biosynthesis, glutamate => ornithine (module M00028, complete in this genome)
(1) L-Glutamate => N-Acetyl-L-glutamate. Acetyl-CoA + L-Glutamate <=> CoA + N-Acetyl-L-glutamate (R00259, EC 2.3.1.1). Catalysed by amino-acid N-acetyltransferase: B649_05920; glutamate N-acetyltransferase / amino-acid N-acetyltransferase: B649_01695.
(2) N-Acetyl-L-glutamate => N-Acetyl-L-glutamate 5-phosphate. ATP + N-Acetyl-L-glutamate <=> ADP + N-Acetyl-L-glutamate 5-phosphate (R02649, EC 2.7.2.8). Catalysed by acetylglutamate kinase: B649_04230.
(3) N-Acetyl-L-glutamate 5-phosphate => N-Acetyl-L-glutamate 5-semialdehyde. N-Acetyl-L-glutamate 5-semialdehyde + Orthophosphate + NADP+ <=> N-Acetyl-L-glutamate 5-phosphate + NADPH + H+ (R03443, EC 1.2.1.38). Catalysed by N-acetyl-gamma-glutamyl-phosphate reductase: B649_02810.
(4) N-Acetyl-L-glutamate 5-semialdehyde => N-Acetylornithine. N-Acetylornithine + 2-Oxoglutarate <=> N-Acetyl-L-glutamate 5-semialdehyde + L-Glutamate (R02283, EC 2.6.1.11). Catalysed by acetylornithine/N-succinyldiaminopimelate aminotransferase: B649_04105.
(5) N-Acetylornithine <=> L-Ornithine. N-Acetylornithine + L-Glutamate <=> L-Ornithine + N-Acetyl-L-glutamate (R02282, EC 2.3.1.35). Catalysed by glutamate N-acetyltransferase / amino-acid N-acetyltransferase: B649_01695.

## Arginine biosynthesis, ornithine => arginine (module M00844, complete in this genome)
(1) Carbamoyl phosphate + L-Ornithine => L-Citrulline. Carbamoyl phosphate + L-Ornithine <=> Orthophosphate + L-Citrulline (R01398, EC 2.1.3.3). Catalysed by ornithine carbamoyltransferase: B649_10235.
(2) L-Citrulline + L-Aspartate => N-(L-Arginino)succinate. ATP + L-Citrulline + L-Aspartate <=> AMP + Diphosphate + N-(L-Arginino)succinate (R01954, EC 6.3.4.5). Catalysed by argininosuccinate synthase: B649_08690.
(3) N-(L-Arginino)succinate => L-Arginine + Fumarate. N-(L-Arginino)succinate <=> Fumarate + L-Arginine (R01086, EC 4.3.2.1). Catalysed by argininosuccinate lyase: B649_07705.

## Ornithine-ammonia cycle (module M00978, partly present)
(1) Ammonia => L-Glutamine. ATP + L-Glutamate + Ammonia <=> ADP + Orthophosphate + L-Glutamine (R00253, EC 6.3.1.2). Catalysed by glutamine synthetase: B649_10365.
(2) L-Glutamine => Carbamoyl phosphate. 2 ATP + L-Glutamine + HCO3- + H2O <=> 2 ADP + Orthophosphate + L-Glutamate + Carbamoyl phosphate (R00575, EC 6.3.5.5). Catalysed by carbamoyl-phosphate synthase large subunit: B649_03510; carbamoyl-phosphate synthase small subunit: B649_11135.
(3) Carbamoyl phosphate => L-Citrulline. Reaction R01398 (B649_10235), as in step 1 of module M00844.
(4) L-Citrulline => N-(L-Arginino)succinate. Reaction R01954 (B649_08690), as in step 2 of module M00844.
(5) N-(L-Arginino)succinate => L-Arginine. Reaction R01086 (B649_07705), as in step 3 of module M00844.
(6) L-Arginine => CO2 + Ammonia. Reaction R13308. No gene is listed for this step.

## Further reactions
  L-Glutamate <=> Ammonia. L-Glutamate + NADP+ + H2O <=> 2-Oxoglutarate + Ammonia + NADPH + H+ (R00248, EC 1.4.1.4). Catalysed by glutamate dehydrogenase (NADP+): B649_04820.
  L-Glutamine => Ammonia. L-Glutamine + H2O <=> L-Glutamate + Ammonia (R00256, EC 3.5.1.2, 6.3.5.5). Catalysed by carbamoyl-phosphate synthase large subunit: B649_03510; carbamoyl-phosphate synthase small subunit: B649_11135; phosphoribosylformylglycinamidine synthase subunit PurQ / glutaminase: B649_01790.
  2-Oxoglutarate => L-Glutamate. L-Aspartate + 2-Oxoglutarate <=> Oxaloacetate + L-Glutamate (R00355, EC 2.6.1.1). Catalysed by aspartate aminotransferase: B649_05330.

## Modules complete in this genome
  Ornithine biosynthesis, glutamate => ornithine (M00028)
  Arginine biosynthesis, ornithine => arginine (M00844)
